Dimethylallyl diphosphate biosynthesis in Algorimicrobium algoritergicola

Class: Isoprenoid biosynthesis. Proteins placed by automatic annotation (unreviewed entries).

Other members. Genes: ES675_09220 (A0A5D0QWY6)
